L-proline biosynthesis in Linnemannia elongata AG-77

Class: Amino-acid biosynthesis. Proteins placed by automatic annotation (unreviewed entries).

Sub-pathway: L-glutamate 5-semialdehyde from L-glutamate
Step 2 of 2: glutamate-5-semialdehyde dehydrogenase (EC 1.2.1.41). Genes: K457DRAFT_13395 (A0A197KD93)
  L-glutamate 5-semialdehyde + phosphate + NADP(+) = L-glutamyl 5-phosphate + NADPH + H(+) [RHEA:19541]

Sub-pathway: L-glutamate 5-semialdehyde from L-ornithine
Step 1 of 1: ornithine aminotransferase (EC 2.6.1.13). Genes: K457DRAFT_139427 (A0A197JSR6)
  a 2-oxocarboxylate + L-ornithine = L-glutamate 5-semialdehyde + an L-alpha-amino acid [RHEA:13877]

Sub-pathway: L-proline from L-glutamate 5-semialdehyde
Step 1 of 1: pyrroline-5-carboxylate reductase (EC 1.5.1.2). Genes: K457DRAFT_140624 (A0A197JNH3)
  L-proline + NADP(+) = (S)-1-pyrroline-5-carboxylate + NADPH + 2 H(+) [RHEA:14109]
